salidroside biosynthesis

Organism: Solanum lycopersicum
Source: TomatoCyc table of 20230103 (computationally predicted pathway/genome database)

Identifier: PWY-6802
Pathway class: Secondary Metabolite Biosynthesis
Evidence in the reference record: computational

Summary (from the reference record of this pathway):
salidroside is an important pharmaceutical compound isolated from Rhodiola species. These species are mainly found in alpine regions of Asia and Scandinavia. salidroside is an adaptogen with medicinal properties such as anti-fatigue, anti-senescence and anti-radiation effects. Natural habitats are limiting for its continuous supply and the cultivation of this plant requires 4-5 years, therefore, alternate ways to produce salidroside have been explored using in vitro studies. salidroside is a phenylethanoid glycoside and is derived from phenylalanine or L-tyrosine. Over expression of PAL gene did not increase salidroside production as shown in this study [PMID 18426479]. salidroside production, using Rhodiola sachalinensis hairy roots induced by Agrobacterium rhizogenes gave promising yields. The optimal concentration of the precursors; tyrosol, phenylalanine and L-tyrosine along with elicitor concentration was established in this study [PMID 17329834]. salidroside is mainly found in the roots. The glycosylation of tyrosol is the final step of the biosynthesis of salidroside, the glycosyltransferases responsible for salidroside biosynthesis have been isolated [PMID 21497865] and [PMID 17333022]. The biosynthesis of tyrosol was worked out latter; its precursor was thought to be tyramine, which is synthesized from L-tyrosine. The isolation and over expression of a tyrosine decarboxylase resulted in the increase in tyrosol and salidroside production, indicating its role in the biosynthesis of salidroside [PMID 21538102]. Further, in this study [PMID 15227984] it has been shown that red light promotes salidroside production but decreases the plant biomass.

Reactions in order:
1. L-tyrosine + H+ => tyramine + CO2 (EC 4.1.1.28, 4.1.1.25; TYROSINE-DECARBOXYLASE-RXN)
   enzyme: tyrosine decarboxylase, encoded by Solyc09g064430.4
2. tyramine + dioxygen + H2O => (4-hydroxyphenyl)acetaldehyde + ammonium + hydrogen peroxide (EC 1.4.3.4; RXN-5821)
   no enzyme is linked to this step in the database
3. H+ + (4-hydroxyphenyl)acetaldehyde + NADH => 4-tyrosol + NAD+ (EC 1.1.1.1; RXN3O-4113)
   no enzyme is linked to this step in the database
4. 4-tyrosol + UDP-α-D-glucose => salidroside + UDP + H+ (RXN-12370)
   enzyme: tyrosol UDP-glucosyltransferase, encoded by Solyc12g096080.2

Genes (2): Solyc09g064430, Solyc12g096080
